# Klebsiella oxytoca NG13

Carbohydrate-active enzymes of this genome, by CAZy family (locus or protein name [GenBank protein]).
Taxonomy ID: 571
Lineage: cellular organisms; Bacteria; Pseudomonadati; Pseudomonadota; Gammaproteobacteria; Enterobacterales; Enterobacteriaceae; Klebsiella
Glycoside Hydrolases (GH) in 83 proteins; GlycosylTransferases (GT) in 49 proteins; Polysaccharide Lyases (PL) in 7 proteins; Carbohydrate Esterases (CE) in 6 proteins; Auxiliary Activitys (AA) in 1 proteins; Carbohydrate-Binding Modules (CBM) in 20 proteins

GH1 (10): KoxyNG13_015510 [BFO31078.1]; KoxyNG13_013390 [BFO30866.1]; KoxyNG13_007890 (AscB) [BFO30316.1]; KoxyNG13_041960 (fragment) [BFO33723.1]; KoxyNG13_010730 [BFO30600.1]; KoxyNG13_016660 (BglA) [BFO31193.1]; KoxyNG13_000220 [BFO29549.1]; KoxyNG13_035470 [BFO33074.1]; KoxyNG13_038560 [BFO33383.1]; KoxyNG13_013560 [BFO30883.1]
GH2 (2): KoxyNG13_018220 (EbgA) [BFO31349.1]; KoxyNG13_053120 [BFO34839.1]
GH3 (4): KoxyNG13_007810 (BglX) [BFO30308.1]; KoxyNG13_047280 [BFO34255.1]; KoxyNG13_045430 (NagZ) [BFO34070.1]; KoxyNG13_003850 [BFO29912.1]
GH4 (7): KoxyNG13_005910 [BFO30118.1]; KoxyNG13_012480 [BFO30775.1]; KoxyNG13_043680 (MelA) [BFO33895.1]; KoxyNG13_023960 [BFO31923.1]; KoxyNG13_047010 [BFO34228.1]; KoxyNG13_030310 [BFO32558.1]; KoxyNG13_024620 [BFO31989.1]
GH5+CBM35 (1): KoxyNG13_013570 [BFO30884.1]
GH8 (2): KoxyNG13_022390 (BcsZ) [BFO31766.1]; KoxyNG13_022480 [BFO31775.1]
GH13 (6): KoxyNG13_050810 (TreY) [BFO34608.1]; KoxyNG13_000670 [BFO29594.1]; KoxyNG13_005200 (AmyA) [BFO30047.1]; KoxyNG13_030330 (TreC) [BFO32560.1]; KoxyNG13_022990 [BFO31826.1]; KoxyNG13_000730 [BFO29600.1]
GH18 (1): KoxyNG13_046580 [BFO34185.1]
GH18+CBM5 (1): KoxyNG13_032700 [BFO32797.1]
GH19 (1): KoxyNG13_002340 [BFO29761.1]
GH19+CBM73 (1): KoxyNG13_034600 [BFO32987.1]
GH23 (5): KoxyNG13_003890 (EmtA) [BFO29916.1]; KoxyNG13_032410 (SltY) [BFO32768.1]; KoxyNG13_028540 [BFO32381.1]; KoxyNG13_011720 (MltF) [BFO30699.1]; KoxyNG13_017390 (MltC) [BFO31266.1]
GH23+CBM50+CBM50 (1): KoxyNG13_034820 (MltD) [BFO33009.1]
GH24 (2): KoxyNG13_022270 [BFO31754.1]; KoxyNG13_046200 [BFO34147.1]
GH28 (1): KoxyNG13_038280 [BFO33355.1]
GH31 (2): KoxyNG13_042010 [BFO33728.1]; KoxyNG13_024060 (YicI) [BFO31933.1]
GH32 (2): KoxyNG13_015640 [BFO31091.1]; KoxyNG13_038590 [BFO33386.1]
GH33 (1): KoxyNG13_052800 [BFO34807.1]
GH36 (1): KoxyNG13_025850 [BFO32112.1]
GH37 (2): KoxyNG13_003880 [BFO29915.1]; KoxyNG13_022250 [BFO31752.1]
GH42 (2): KoxyNG13_029960 [BFO32523.1]; KoxyNG13_037510 [BFO33278.1]
GH43 (1): KoxyNG13_033740 [BFO32901.1]
GH43+CBM91 (4): KoxyNG13_012510 [BFO30778.1]; KoxyNG13_018400 [BFO31367.1]; KoxyNG13_025630 [BFO32090.1]; KoxyNG13_047790 [BFO34306.1]
GH53 (1): KoxyNG13_037500 [BFO33277.1]
GH63 (1): KoxyNG13_018270 (YgjK) [BFO31354.1]
GH77 (1): KoxyNG13_021230 (MalQ) [BFO31650.1]
GH78 (1): KoxyNG13_049850 [BFO34512.1]
GH88 (1): KoxyNG13_025690 [BFO32096.1]
GH91 (1): KoxyNG13_025920 [BFO32119.1]
GH102 (1): KoxyNG13_014820 (MltA) [BFO31009.1]
GH103 (1): KoxyNG13_013220 (MltB) [BFO30849.1]
GH105 (1): KoxyNG13_004920 [BFO30019.1]
GH108 (2): KoxyNG13_032680 [BFO32795.1]; KoxyNG13_048190 [BFO34346.1]
GH127 (1): KoxyNG13_023150 [BFO31842.1]
GH186 (2): KoxyNG13_044990 (MdoG) [BFO34026.1]; KoxyNG13_049250 [BFO34452.1]
GHnc (3): KoxyNG13_022980 [BFO31825.1]; KoxyNG13_047580 [BFO34285.1]; KoxyNG13_045330 (YceG) [BFO34060.1]
GT2 (14): KoxyNG13_006470 (fragment) [BFO30174.1]; KoxyNG13_021850 (ArnC) [BFO31712.1]; KoxyNG13_006450 [BFO30172.1]; KoxyNG13_035130 [BFO33040.1]; KoxyNG13_006640 [BFO30191.1]; KoxyNG13_006690 [BFO30196.1]; KoxyNG13_005360 [BFO30063.1]; KoxyNG13_022410 (BcsA) [BFO31768.1]; KoxyNG13_006630 [BFO30190.1]; KoxyNG13_023530 [BFO31880.1]; KoxyNG13_022520 [BFO31779.1]; KoxyNG13_023510 [BFO31878.1]; KoxyNG13_023380 (fragment) [BFO31865.1]; KoxyNG13_045000 (MdoH) [BFO34027.1]
GT4 (6): KoxyNG13_035120 [BFO33039.1]; KoxyNG13_023500 [BFO31877.1]; KoxyNG13_023490 [BFO31876.1]; KoxyNG13_035110 [BFO33038.1]; KoxyNG13_043430 [BFO33870.1]; KoxyNG13_006460 [BFO30173.1]
GT4+GT2 (1): KoxyNG13_029100 [BFO32437.1]
GT5 (1): KoxyNG13_021310 (GlgA) [BFO31658.1]
GT9 (5): KoxyNG13_046480 [BFO34175.1]; KoxyNG13_023480 (RfaQ) [BFO31875.1]; KoxyNG13_023430 (RfaC) [BFO31870.1]; KoxyNG13_023460 [BFO31873.1]; KoxyNG13_023420 (RfaF) [BFO31869.1]
GT19 (1): KoxyNG13_034560 (LpxB) [BFO32983.1]
GT20 (1): KoxyNG13_004950 (OtsA) [BFO30022.1]
GT26 (1): KoxyNG13_026830 (WecG) [BFO32210.1]
GT28 (1): KoxyNG13_033540 (MurG) (fragment) [BFO32881.1]
GT30 (1): KoxyNG13_023520 (WaaA) [BFO31879.1]
GT35 (2): KoxyNG13_021300 (GlgP) [BFO31657.1]; KoxyNG13_021240 (MalP) [BFO31651.1]
GT51 (4): KoxyNG13_011330 (PbpC) [BFO30660.1]; KoxyNG13_019560 (MtgA) [BFO31483.1]; KoxyNG13_021160 (MrcA) [BFO31643.1]; KoxyNG13_034250 (MrcB) [BFO32952.1]
GT56 (1): KoxyNG13_026810 [BFO32208.1]
GT73 (1): KoxyNG13_023440 [BFO31871.1]
GT83 (1): KoxyNG13_021820 (ArnT) [BFO31709.1]
GT111+GT8 (1): KoxyNG13_006490 [BFO30176.1]
GT119 (2): KoxyNG13_033530 (FtsW) [BFO32880.1]; KoxyNG13_040020 (MrdB) [BFO33529.1]
GT120 (1): KoxyNG13_026820 (WzyE) [BFO32209.1]
GT121 (1): KoxyNG13_023450 (fragment) [BFO31872.1]
GTnc (1): KoxyNG13_006620 [BFO30189.1]
PL2 (1): KoxyNG13_044350 [BFO33962.1]
PL9 (1): KoxyNG13_025090 [BFO32036.1]
PL17 (1): KoxyNG13_004170 [BFO29944.1]
PL22 (2): KoxyNG13_015690 [BFO31096.1]; KoxyNG13_015620 (OgL) [BFO31089.1]
PL38 (2): KoxyNG13_004110 [BFO29938.1]; KoxyNG13_004160 [BFO29943.1]
CE4 (1): KoxyNG13_044230 (PuuE) [BFO33950.1]
CE8 (2): KoxyNG13_049500 [BFO34477.1]; KoxyNG13_041340 [BFO33661.1]
CE9 (2): KoxyNG13_026280 (Naga_1) [BFO32155.1]; KoxyNG13_040270 (Naga_2) [BFO33554.1]
CE11 (1): KoxyNG13_033600 (LpxC) [BFO32887.1]
AA10+CBM73 (1): KoxyNG13_030380 (GbpA) [BFO32565.1]
CBM34+GH13 (1): KoxyNG13_036460 (MalZ) [BFO33173.1]
CBM41+CBM48+GH13 (1): KoxyNG13_034220 (PulA) [BFO32949.1]
CBM48+GH13 (4): KoxyNG13_050820 (Glgx_2) [BFO34609.1]; KoxyNG13_050800 (TreZ) (fragment) [BFO34607.1]; KoxyNG13_021340 (GlgB) [BFO31661.1]; KoxyNG13_021330 (Glgx_1) [BFO31660.1]
CBM50 (4): KoxyNG13_014100 (NlpD) [BFO30937.1]; KoxyNG13_051240 (LysM) [BFO34651.1]; KoxyNG13_004730 (MepM) [BFO30000.1]; KoxyNG13_016450 (ActS) [BFO31172.1]